A KEGG organism pathway
Organism: Dickeya dianthicola (Prokaryotes > Bacteria > Enterobacteria > Dickeya)
Projected from a reference pathway through KEGG orthologs, so not all of it need apply to this organism.

Reaction sequence 1
1) D-Galactose <=> alpha-D-Galactose (R10619, EC 5.1.3.3). Catalysed by aldose 1-epimerase: DDI_1084.
2) alpha-D-Galactose => alpha-D-Galactose 1-phosphate. ATP + alpha-D-Galactose <=> ADP + alpha-D-Galactose 1-phosphate (R01092, EC 2.7.1.6). Catalysed by galactokinase: DDI_1085.
3) alpha-D-Galactose 1-phosphate + UDP-glucose <=> UDP-alpha-D-galactose + D-Glucose 1-phosphate. UDP-glucose + alpha-D-Galactose 1-phosphate <=> D-Glucose 1-phosphate + UDP-alpha-D-galactose (R00955, EC 2.7.7.12). Catalysed by UDPglucose--hexose-1-phosphate uridylyltransferase: DDI_1086.
4) UDP-alpha-D-galactose <=> UDP-glucose. UDP-glucose <=> UDP-alpha-D-galactose (R00291, EC 5.1.3.2). Catalysed by UDP-glucose 4-epimerase: DDI_1087.

Reaction sequence 2
1) D-Galactonate => 2-Dehydro-3-deoxy-D-galactonate. D-Galactonate <=> 2-Dehydro-3-deoxy-D-galactonate + H2O (R03033, EC 4.2.1.6). Catalysed by galactonate dehydratase: DDI_1150.
2) 2-Dehydro-3-deoxy-D-galactonate => 2-Dehydro-3-deoxy-6-phospho-D-galactonate. ATP + 2-Dehydro-3-deoxy-D-galactonate <=> ADP + 2-Dehydro-3-deoxy-6-phospho-D-galactonate (R03387, EC 2.7.1.58). Catalysed by 2-dehydro-3-deoxygalactonokinase: DDI_1148.
3) 2-Dehydro-3-deoxy-6-phospho-D-galactonate => D-Glyceraldehyde 3-phosphate. 2-Dehydro-3-deoxy-6-phospho-D-galactonate <=> Pyruvate + D-Glyceraldehyde 3-phosphate (R01064, EC 4.1.2.21). Catalysed by 2-dehydro-3-deoxyphosphogalactonate aldolase: DDI_1149.
4) D-Glyceraldehyde 3-phosphate => 3-Phospho-D-glyceroyl phosphate. D-Glyceraldehyde 3-phosphate + Orthophosphate + NAD+ <=> 3-Phospho-D-glyceroyl phosphate + NADH + H+ (R01061, EC 1.2.1.12). Catalysed by glyceraldehyde 3-phosphate dehydrogenase (phosphorylating): DDI_1869.
5) 3-Phospho-D-glyceroyl phosphate => 3-Phospho-D-glycerate. ATP + 3-Phospho-D-glycerate <=> ADP + 3-Phospho-D-glyceroyl phosphate (R01512, EC 2.7.2.3). Catalysed by phosphoglycerate kinase: DDI_3654.

Further reactions
- D-Tagatose 6-phosphate <=> D-Tagatose 1,6-bisphosphate. D-Tagatose 6-phosphate + ATP <=> D-Tagatose 1,6-bisphosphate + ADP (R03236, EC 2.7.1.11). Catalysed by 6-phosphofructokinase 1: DDI_4068.
- D-Tagatose 6-phosphate <=> D-Tagatose 1,6-bisphosphate. CTP + D-Tagatose 6-phosphate <=> CDP + D-Tagatose 1,6-bisphosphate (R03237, EC 2.7.1.11). Catalysed by 6-phosphofructokinase 1: DDI_4068.
- D-Tagatose 6-phosphate <=> D-Tagatose 1,6-bisphosphate. UTP + D-Tagatose 6-phosphate <=> UDP + D-Tagatose 1,6-bisphosphate (R03238, EC 2.7.1.11). Catalysed by 6-phosphofructokinase 1: DDI_4068.
- D-Tagatose 6-phosphate <=> D-Tagatose 1,6-bisphosphate. ITP + D-Tagatose 6-phosphate <=> IDP + D-Tagatose 1,6-bisphosphate (R03239, EC 2.7.1.11). Catalysed by 6-phosphofructokinase 1: DDI_4068.
- D-Galactose <=> D-Tagatose (R13545, EC 5.3.1.4). Catalysed by L-arabinose isomerase: DDI_1943.
- Lactose => alpha-D-Glucose + D-Galactose. Lactose + H2O <=> alpha-D-Glucose + D-Galactose (R01678, EC 3.2.1.23). Catalysed by beta-galactosidase: DDI_1200.
- alpha-D-Glucose <=> alpha-D-Glucose 6-phosphate. ATP + alpha-D-Glucose <=> ADP + alpha-D-Glucose 6-phosphate (R01786, EC 2.7.1.2). Catalysed by glucokinase: DDI_4341.
- Galactan => D-Galactose. Galactan + H2O <=> D-Galactose + Galactan (R01105, EC 3.2.1.23). Catalysed by beta-galactosidase: DDI_1200; beta-galactosidase: DDI_2830.
- alpha-D-Galactosyl-(1->3)-1D-myo-inositol <=> D-Galactose + myo-Inositol. alpha-D-Galactosyl-(1->3)-1D-myo-inositol + H2O <=> myo-Inositol + D-Galactose (R01194, EC 3.2.1.22). Catalysed by alpha-galactosidase: DDI_1296.
- Raffinose => Sucrose. Raffinose + H2O <=> D-Galactose + Sucrose (R01103, EC 3.2.1.22). Catalysed by alpha-galactosidase: DDI_1296.
- Sucrose => D-Glucose + D-Fructose. Sucrose + H2O <=> D-Fructose + D-Glucose (R00801, EC 3.2.1.20, 3.2.1.26). Catalysed by alpha-glucosidase: DDI_2480; beta-fructofuranosidase: DDI_0119, DDI_2042.
- Raffinose => Melibiose. Raffinose + H2O <=> Melibiose + D-Fructose (R02410, EC 3.2.1.26). Catalysed by beta-fructofuranosidase: DDI_0119, DDI_2042.
- Melibiose => D-Galactose + D-Glucose. Melibiose + H2O <=> D-Galactose + D-Glucose (R01101, EC 3.2.1.22). Catalysed by alpha-galactosidase: DDI_1296.
- Stachyose => D-Galactose + Raffinose. Stachyose + H2O <=> Raffinose + D-Galactose (R03634, EC 3.2.1.22). Catalysed by alpha-galactosidase: DDI_1296.
- Stachyose => D-Gal alpha 1->6D-Gal alpha 1->6D-Glucose. Stachyose + H2O <=> D-Gal alpha 1->6D-Gal alpha 1->6D-Glucose + D-Fructose (R03635, EC 3.2.1.26). Catalysed by beta-fructofuranosidase: DDI_0119, DDI_2042.
- D-Gal alpha 1->6D-Gal alpha 1->6D-Glucose => Melibiose + D-Galactose. D-Gal alpha 1->6D-Gal alpha 1->6D-Glucose + H2O <=> D-Galactose + Melibiose (R05549, EC 3.2.1.22). Catalysed by alpha-galactosidase: DDI_1296.
- D-Glucose 1-phosphate <=> UDP-glucose. UTP + D-Glucose 1-phosphate <=> Diphosphate + UDP-glucose (R00289, EC 2.7.7.9). Catalysed by UTP--glucose-1-phosphate uridylyltransferase: DDI_1128, DDI_1886.
- D-Glucose 1-phosphate <=> alpha-D-Glucose 6-phosphate (R00959, EC 5.4.2.2). Catalysed by phosphoglucomutase: DDI_1039.
- 3-beta-D-Galactosyl-sn-glycerol <=> Glycerol + D-Galactose. 3-beta-D-Galactosyl-sn-glycerol + H2O <=> D-Galactose + Glycerol (R01104, EC 3.2.1.22). Catalysed by alpha-galactosidase: DDI_1296.
- Epimelibiose <=> D-Mannose + D-Galactose. Epimelibiose + H2O <=> D-Mannose + D-Galactose (R01329, EC 3.2.1.22). Catalysed by alpha-galactosidase: DDI_1296.
- Melibiitol <=> D-Sorbitol + D-Galactose. Melibiitol + H2O <=> D-Sorbitol + D-Galactose (R02926, EC 3.2.1.22). Catalysed by alpha-galactosidase: DDI_1296.

Name of this pathway: Galactose metabolism - Dickeya dianthicola
KEGG pathway ddq00052
Class: Metabolism > Carbohydrate metabolism

Modules complete in this genome
- Galactonate degradation, De Ley-Doudoroff pathway, galactonate => glycerate-3P (M00552)
- Galactose degradation, Leloir pathway, galactose => alpha-D-glucose-1P (M00632)
- UDP-Gal biosynthesis, Gal => UDP-Gal (M00554)
